One subsystem of Corynebacterium-Pseudopelargi (paromita98/RECONSTRUCTION-OF-GENOME-SCALE-METABOLIC-MODEL), a genome-scale metabolic model of Corynebacterium pseudopelargi: 6 reactions and 2 genes.

- 2 O2 + NADPH + 2 N-(omega)-Hydroxyarginine → 2 H2O + H+ + NADP + 2 Citrulline + 2 NO in the cytosol. N-(omega)-Hydroxyarginine,NADPH:oxygen oxidoreductase (EC 1.14.13.39), no gene assigned.
- ATP + Citrulline + L-Aspartate → PPi + 2 H+ + AMP + L-Argininosuccinate in the cytosol. L-Citrulline:L-aspartate ligase (AMP-forming) (EC 6.3.4.5), encoded by NZ_CP033898_1_1311504_1310320.
- L-Argininosuccinate ⇌ Fumarate + L-Arginine in the cytosol. 2-(Nomega-L-arginino)succinate arginine-lyase (fumarate-forming) (EC 4.3.2.1), encoded by NZ_CP033898_1_1310298_1308883.
- 3 O2 + NADPH + 2 L-Arginine → 2 H2O + H+ + NADP + 2 Citrulline + 2 NO in the cytosol. L-Arginine,NADPH:oxygen oxidoreductase (nitric-oxide-forming) (EC 1.14.13.39), no gene assigned.
- H+ + O2 + NADPH + L-Arginine → H2O + NADP + N-(omega)-Hydroxyarginine in the cytosol. L-Arginine,NADPH:oxygen oxidoreductase (N-(omega)-hydroxyarginine-forming) (EC 1.14.13.39), no gene assigned.
- H+ + 4 O2 + 3 NADPH + 2 L-Arginine → 4 H2O + 3 NADP + 2 Citrulline + 2 NO in the cytosol. L-Arginine,NADPH:oxygen oxidoreductase (nitric-oxide-forming) (EC 1.14.13.39), no gene assigned.

Subsystem: nitric oxide biosynthesis II (mammals)